TRNA-queuosine biosynthesis in Commensalibacter melissae

Class: tRNA modification. Proteins placed by automatic annotation (unreviewed entries).

Member: preQ1 synthase (EC 1.7.1.13). Genes: queF (DK869_03410, A0A318MZ67)
  7-aminomethyl-7-carbaguanine + 2 NADP(+) = 7-cyano-7-carbaguanine + 2 NADPH + 3 H(+) [RHEA:13409]
Member: tRNA-guanosine(34) preQ1 transglycosylase (EC 2.4.2.29). Genes: tgt (DK869_03910, A0A318N6D5)
  7-aminomethyl-7-carbaguanine + guanosine(34) in tRNA = 7-aminomethyl-7-carbaguanosine(34) in tRNA + guanine [RHEA:24104]
Member: S-adenosylmethionine:tRNA ribosyltransferase-isomerase (EC 2.4.99.17). Genes: queA (DK869_03920, A0A318N1K2)
  7-aminomethyl-7-carbaguanosine(34) in tRNA + S-adenosyl-L-methionine = epoxyqueuosine(34) in tRNA + adenine + L-methionine + 2 H(+) [RHEA:32155]
